Vesicle trafficking > post-Golgi trafficking > target membrane fusion > regulation > regulatory protein (VPS45)
Lotus japonicus, MapMan bin assignment (PLAZA 5.0)

Identifier: 22.3.5.2.1
Parent bin: Vesicle trafficking > post-Golgi trafficking > target membrane fusion > regulation

Genes assigned to this bin (1):
- Lj1g0025718
